# Cell cycle organisation > mitosis and meiosis > sister chromatid separation > spindle assembly checkpoint machinery > checkpoint protein (MAD3/BUBR1)

Organism: Triticum dicoccoides
Source: MapMan bin assignment (PLAZA 5.0)

Genes assigned to this bin (4):
- LOC119300900 (probable inactive serine/threonine-protein kinase bub1)
- LOC119308413 (probable inactive serine/threonine-protein kinase bub1)
- LOC119326225 (mitotic spindle checkpoint protein BUBR1-like)
- TRIDC6AG024050

Identifier: 13.3.4.5.5
Parent bin: Cell cycle organisation > mitosis and meiosis > sister chromatid separation > spindle assembly checkpoint machinery
